Cell cycle organisation > organellar DNA replication > DNA polymerase (POP)
Punica granatum, MapMan bin assignment (PLAZA 5.0)

Identifier: 13.5.1
Parent bin: Cell cycle organisation > organellar DNA replication

Genes assigned to this bin (1):
- PGR083G0390
